L-histidine biosynthesis in Candidatus Moduliflexus flocculans

Class: Amino-acid biosynthesis. Proteins placed by automatic annotation (unreviewed entries).

Sub-pathway: L-histidine from 5-phospho-alpha-D-ribose 1-diphosphate
Step 1 of 9: ATP phosphoribosyltransferase (EC 2.4.2.17). Genes: hisG (U14_01276, A0A0S6VXC0)
  1-(5-phospho-beta-D-ribosyl)-ATP + diphosphate = 5-phospho-alpha-D-ribose 1-diphosphate + ATP [RHEA:18473]
Step 4 of 9: 1-(5-phosphoribosyl)-5-[(5-phosphoribosylamino)methylideneamino]imidazole-4-carboxamide isomerase (EC 5.3.1.16); phosphoribosyl-AMP cyclohydrolase (EC 3.5.4.19); phosphoribosyl-ATP diphosphatase (EC 3.6.1.31). Genes: U14_00047 (A0A0S6VSH9)
  1-(5-phospho-beta-D-ribosyl)-5-[(5-phospho-beta-D-ribosylamino)methylideneamino]imidazole-4-carboxamide = 5-[(5-phospho-1-deoxy-D-ribulos-1-ylimino)methylamino]-1-(5-phospho-beta-D-ribosyl)imidazole-4-carboxamide [RHEA:15469]
  1-(5-phospho-beta-D-ribosyl)-5'-AMP + H2O = 1-(5-phospho-beta-D-ribosyl)-5-[(5-phospho-beta-D-ribosylamino)methylideneamino]imidazole-4-carboxamide [RHEA:20049]
  1-(5-phospho-beta-D-ribosyl)-ATP + H2O = 1-(5-phospho-beta-D-ribosyl)-5'-AMP + diphosphate + H(+) [RHEA:22828]
Step 5 of 9: imidazole glycerol-phosphate synthase (EC 4.3.2.10). Genes: hisF (U14_00048, A0A0S6VPB1)
  5-[(5-phospho-1-deoxy-D-ribulos-1-ylimino)methylamino]-1-(5-phospho-beta-D-ribosyl)imidazole-4-carboxamide + L-glutamine = D-erythro-1-(imidazol-4-yl)glycerol 3-phosphate + 5-amino-1-(5-phospho-beta-D-ribosyl)imidazole-4-carboxamide + L-glutamate + H(+) [RHEA:24793]
Step 5 of 9: imidazole glycerol-phosphate synthase (EC 4.3.2.10); glutaminase (EC 3.5.1.2). Genes: hisH (U14_00052, A0A0S6VTK1)
  5-[(5-phospho-1-deoxy-D-ribulos-1-ylimino)methylamino]-1-(5-phospho-beta-D-ribosyl)imidazole-4-carboxamide + L-glutamine = D-erythro-1-(imidazol-4-yl)glycerol 3-phosphate + 5-amino-1-(5-phospho-beta-D-ribosyl)imidazole-4-carboxamide + L-glutamate + H(+) [RHEA:24793]
  L-glutamine + H2O = L-glutamate + NH4(+) [RHEA:15889]
Step 7 of 9: histidinol-phosphate transaminase (EC 2.6.1.9). Genes: hisC (U14_03933, A0A0S6W413)
  L-histidinol phosphate + 2-oxoglutarate = 3-(imidazol-4-yl)-2-oxopropyl phosphate + L-glutamate [RHEA:23744]
Step 8 of 9: histidinol-phosphatase (EC 3.1.3.15). Genes: U14_01345 (A0A0S6VS54)
  L-histidinol phosphate + H2O = L-histidinol + phosphate [RHEA:14465]
